Amino acid metabolism > biosynthesis > shikimate family > shikimate pathway > 3-dehydroquinate dehydratase and shikimate dehydrogenase
Glycine max, MapMan bin assignment (PLAZA 5.0)

Identifier: 4.1.5.1.3
Parent bin: Amino acid metabolism > biosynthesis > shikimate family > shikimate pathway

Genes assigned to this bin (5):
LOC100780449, LOC100788604, Glyma.08G264002, LOC100811217, Glyma.19G239800
